UMP biosynthesis via salvage pathway in Bifidobacterium thermophilum RBL67

Class: Pyrimidine metabolism. Proteins placed by automatic annotation (unreviewed entries).

Sub-pathway: UMP from uracil
Step 1 of 1: uracil phosphoribosyltransferase (EC 2.4.2.9). Genes: upp (D805_0212, M4REB9)
  UMP + diphosphate = 5-phospho-alpha-D-ribose 1-diphosphate + uracil [RHEA:13017]
